# Klebsiella pneumoniae 11420

Carbohydrate-active enzymes of this genome, by CAZy family (locus or protein name [GenBank protein]).
Taxonomy ID: 573
Lineage: cellular organisms; Bacteria; Pseudomonadati; Pseudomonadota; Gammaproteobacteria; Enterobacterales; Enterobacteriaceae; Klebsiella; complex; Klebsiella pneumoniae
Glycoside Hydrolases (GH) in 65 proteins; GlycosylTransferases (GT) in 49 proteins; Polysaccharide Lyases (PL) in 1 proteins; Carbohydrate Esterases (CE) in 5 proteins; Carbohydrate-Binding Modules (CBM) in 15 proteins

GH1 (8): C2D59_08565 [QFY33081.1]; C2D59_05440 [QFY32518.1]; C2D59_04490 [QFY32336.1]; C2D59_06910 [QFY32782.1]; C2D59_18285 [QFY34856.1]; C2D59_12445 [QFY33771.1]; C2D59_05350 [QFY32501.1]; C2D59_04070 [QFY32257.1]
GH2 (2): C2D59_14260 (LacZ) [QFY34105.1]; C2D59_15445 [QFY34328.1]
GH3 (3): C2D59_08600 [QFY33087.1]; C2D59_16905 [QFY34603.1]; C2D59_05935 [QFY32605.1]
GH4 (7): C2D59_13850 [QFY34029.1]; C2D59_15940 [QFY34419.1]; C2D59_00105 [QFY31522.1]; C2D59_24900 [QFY36037.1]; C2D59_00500 [QFY31597.1]; C2D59_15555 [QFY34345.1]; C2D59_24185 [QFY36614.1]
GH5+CBM35 (1): C2D59_05345 [QFY32500.1]
GH8 (2): C2D59_01220 [QFY31727.1]; C2D59_01180 [QFY31720.1]
GH13 (4): C2D59_00915 [QFY31673.1]; C2D59_10020 [QFY33330.1]; C2D59_24175 (TreC) [QFY35905.1]; C2D59_13085 [QFY33890.1]
GH18 (1): C2D59_16110 [QFY34452.1]
GH23 (5): C2D59_03795 [QFY32204.1]; C2D59_25210 [QFY36095.1]; C2D59_23085 [QFY36603.1]; C2D59_10645 [QFY33444.1]; C2D59_06330 [QFY32675.1]
GH23+CBM50+CBM50 (1): C2D59_21880 [QFY35501.1]
GH24 (2): C2D59_07590 [QFY32901.1]; C2D59_16560 [QFY34540.1]
GH31 (2): C2D59_18260 [QFY34851.1]; C2D59_00490 [QFY31595.1]
GH32 (2): C2D59_20135 [QFY35184.1]; C2D59_04430 [QFY36434.1]
GH36 (1): C2D59_26480 [QFY36313.1]
GH37 (2): C2D59_01290 (TreF) [QFY31740.1]; C2D59_10655 (TreA) [QFY33446.1]
GH42 (2): C2D59_24365 [QFY35941.1]; C2D59_20700 [QFY35286.1]
GH43 (1): C2D59_22465 [QFY35603.1]
GH43+CBM91 (2): C2D59_03675 [QFY32185.1]; C2D59_23780 [QFY35835.1]
GH53 (1): C2D59_20705 [QFY35287.1]
GH77 (1): C2D59_01725 [QFY31825.1]
GH102 (1): C2D59_04855 [QFY32406.1]
GH103 (1): C2D59_05525 [QFY32535.1]
GH105 (1): C2D59_10185 [QFY33360.1]
GH186 (2): C2D59_17125 (MdoG) [QFY34644.1]; C2D59_12535 (MdoD) [QFY33789.1]
GHnc (5): C2D59_15610 [QFY34356.1]; C2D59_00925 [QFY31674.1]; C2D59_09490 [QFY33240.1]; C2D59_28525 [QFY36874.1]; C2D59_16950 [QFY36540.1]
GT1 (2): C2D59_27055 [QFY36646.1]; C2D59_09790 [QFY33291.1]
GT2 (12): C2D59_01160 (BcsA) [QFY31716.1]; C2D59_15415 [QFY34323.1]; C2D59_09040 [QFY33163.1]; C2D59_01415 [QFY31763.1]; C2D59_17120 [QFY34643.1]; C2D59_09030 [QFY33161.1]; C2D59_00790 [QFY31649.1]; C2D59_24850 (PgaC) [QFY36028.1]; C2D59_00725 [QFY31638.1]; C2D59_00715 [QFY31636.1]; C2D59_09050 [QFY33165.1]; C2D59_01210 (BcsA) [QFY31726.1]
GT4 (5): C2D59_08970 [QFY33151.1]; C2D59_00735 [QFY31640.1]; C2D59_09035 [QFY33162.1]; C2D59_08945 [QFY33147.1]; C2D59_00730 [QFY31639.1]
GT4+GT2 (1): C2D59_23800 [QFY35838.1]
GT5 (1): C2D59_01680 [QFY31816.1]
GT9 (5): C2D59_00750 (fragment) [QFY36408.1]; C2D59_00765 [QFY31644.1]; C2D59_00740 (RfaQ) [QFY31641.1]; C2D59_16215 [QFY34473.1]; C2D59_00770 [QFY31645.1]
GT19 (1): C2D59_22040 [QFY35522.1]
GT20 (1): C2D59_10170 [QFY33357.1]
GT26 (1): C2D59_25990 [QFY36226.1]
GT28 (1): C2D59_22565 (MurG) [QFY35623.1]
GT30 (1): C2D59_00720 [QFY31637.1]
GT35 (3): C2D59_01685 [QFY31817.1]; C2D59_17480 [QFY34710.1]; C2D59_01720 [QFY31824.1]
GT51 (4): C2D59_02640 [QFY31993.1]; C2D59_01820 [QFY31842.1]; C2D59_06500 [QFY32707.1]; C2D59_22200 (MrcB) [QFY35553.1]
GT56 (1): C2D59_26000 [QFY36228.1]
GT73 (1): C2D59_00760 [QFY31643.1]
GT83 (1): C2D59_01430 [QFY31766.1]
GT111+GT8 (1): C2D59_09020 [QFY33159.1]
GT119 (2): C2D59_22570 [QFY35624.1]; C2D59_19260 [QFY35022.1]
GT120 (1): C2D59_25995 [QFY36227.1]
GT121 (2): C2D59_00755 [QFY36409.1]; C2D59_08940 [QFY33146.1]
PL22 (1): C2D59_04405 [QFY32320.1]
CE4 (1): C2D59_13375 [QFY33945.1]
CE4+GH153 (1): C2D59_24845 (PgaB) [QFY36620.1]
CE8 (1): C2D59_18610 [QFY34918.1]
CE9 (1): C2D59_19090 [QFY34997.1]
CE11 (1): C2D59_22535 (LpxC) [QFY35617.1]
CBM34+GH13 (1): C2D59_21150 [QFY35373.1]
CBM41+CBM48+GH13 (1): C2D59_22220 [QFY35556.1]
CBM48+GH13 (2): C2D59_01665 [QFY31813.1]; C2D59_01670 [QFY31814.1]
CBM50 (4): C2D59_10275 [QFY33378.1]; C2D59_13710 [QFY34008.1]; C2D59_05175 [QFY32468.1]; C2D59_04145 [QFY32272.1]
CBM50+CBM50 (2): C2D59_15300 [QFY34303.1]; C2D59_15315 [QFY34305.1]